A KEGG organism pathway
Organism: Cyclopterus lumpus (lumpfish) (Eukaryotes > Animals > Fishes > other Teleostei)
Derived from the reference map by orthology, which does not show that the pathway is active here.

[Interactions and regulation (reference wiring, genes placed by orthology)]
csnk1e/117735140 [CSNK1E] activates 117737241 [FAT4] by phosphorylation.
lix1l activates 117737241 [FAT4].
llgl1/llgl2 inhibits prkci.
prkci indirectly activates rassf2b/rassf4a.
rassf2b/rassf4a inhibits stk3.
stk3 activates lats1/lats2 by phosphorylation.
lats1/lats2 inhibits yap1/117743004 [YAP1] by phosphorylation.
actb2 group (actb2, actb1, 117736034 [ACTB_G1], 117736035 [ACTB_G1]) indirectly inhibits lats1/lats2.
rereb/rerea binds 117737241 [FAT4].
fjx1 activates 117737241 [FAT4].
tp63 activates stk3.
mapk9 group (mapk9, mapk10, mapk8a, mapk8b) indirectly inhibits lats1/lats2.
nf2a/nf2b binds wwc1.
nf2a/nf2b activates sav1.
wwc1 activates sav1.
The complex of yap1/117743004 [YAP1] + tead1b group (tead1b, tead3b, tead1a, tead3a, 117731969 [TEAD]) induces expression of ccne2/ccne1/117739024 [CCNE], myca, wwc1, fjx1 and wnt1.
wtip/limd1a/ajuba inhibits sav1 and lats1/lats2.
llgl1/llgl2 indirectly inhibits yap1/117743004 [YAP1].
The complex of tshz3b group (tshz3b, tshz3a, 117728079 [TSHZ], 117733098 [TSHZ], 117738987 [TSHZ]) + yap1/117743004 [YAP1] induces expression of myca.

[Genes]
wnt1 (117733495): wingless-type MMTV integration site family, member 1 [K03209]
ppp2r1bb (117741228): serine/threonine-protein phosphatase 2A 65 kDa regulatory subunit A beta isoform [K03456]
117746238: partitioning defective 3 homolog isoform X1 [K04237]
117749660: partitioning defective 3 homolog isoform X1 [K04237]
ppp2r2ca (117733363): protein phosphatase 2, regulatory subunit B, gamma a [K04354]
ppp2r2aa (117736251): serine/threonine-protein phosphatase 2A 55 kDa regulatory subunit B alpha isoform [K04354]
ppp2r2ba (117737350): LOW QUALITY PROTEIN: serine/threonine-protein phosphatase 2A 55 kDa regulatory subunit B beta isoform [K04354]
117737758: serine/threonine-protein phosphatase 2A 55 kDa regulatory subunit B beta isoform isoform X1 [K04354]
ppp2r2ab (117740441): serine/threonine-protein phosphatase 2A 55 kDa regulatory subunit B alpha isoform isoform X1 [K04354]
ppp2r2d (117743924): serine/threonine-protein phosphatase 2A 55 kDa regulatory subunit B delta isoform [K04354]
myca (117749293): transcriptional regulator Myc-A [K04377]
117736039: serine/threonine-protein phosphatase 2A catalytic subunit beta isoform [K04382; EC 3.1.3.16]
117737713: serine/threonine-protein phosphatase 2A catalytic subunit alpha isoform-like [K04382; EC 3.1.3.16]
ppp2cab (117742883): serine/threonine-protein phosphatase 2A catalytic subunit alpha isoform [K04382; EC 3.1.3.16]
stk3 (117738685): serine/threonine-protein kinase 3 isoform X1 [K04412]
mapk9 (117737372): mitogen-activated protein kinase 9 [K04440; EC 2.7.11.24]
mapk10 (117740127): mitogen-activated protein kinase 10 isoform X1 [K04440; EC 2.7.11.24]
mapk8a (117743832): mitogen-activated protein kinase 8 isoform X1 [K04440; EC 2.7.11.24]
mapk8b (117748413): mitogen-activated protein kinase 8 isoform X1 [K04440; EC 2.7.11.24]
smad1 (117737838): mothers against decapentaplegic homolog 1 [K04676]
rereb (117730747): LOW QUALITY PROTEIN: arginine-glutamic acid dipeptide repeats protein [K05628]
rerea (117733224): arginine-glutamic acid dipeptide repeats protein isoform X1 [K05628]
actb2 (117734597): actin, cytoplasmic 2 [K05692]
117736034: actin, cytoplasmic 1-like [K05692]
117736035: actin, cytoplasmic 1-like [K05692]
actb1 (117739169): actin, cytoplasmic 1 [K05692]
prkci (117747046): protein kinase C iota type [K06069; EC 2.7.11.13]
pals1b (117727344): MAGUK p55 subfamily member 5b [K06091]
pals1a (117751388): MAGUK p55 subfamily member 5-A [K06091]
pard6a (117732893): partitioning defective 6 homolog alpha [K06093]
pard6b (117733503): partitioning defective 6 homolog beta [K06093]
pard6gb (117739043): par-6 family cell polarity regulator gamma b isoform X1 [K06093]
llgl1 (117734941): lethal(2) giant larvae protein homolog 1 [K06094]
llgl2 (117748655): LLGL scribble cell polarity complex component 2 isoform X1 [K06094]
si:dkey-92j12.5 (117739164): LOW QUALITY PROTEIN: multiple PDZ domain protein [K06095]
117747995: multiple PDZ domain protein [K06095]
117739024: G1/S-specific cyclin-E2-like [K06626]
ccne2 (117745136): G1/S-specific cyclin-E2 [K06626]
ccne1 (117748979): G1/S-specific cyclin-E1 isoform X1 [K06626]
ywhae1 (117741161): tyrosine 3-monooxygenase/tryptophan 5-monooxygenase activation protein, epsilon polypeptide 1 [K06630]
117742591: 14-3-3 protein epsilon [K06630]
lats1 (117727339): serine/threonine-protein kinase LATS1 isoform X1 [K08791; EC 2.7.11.1]
lats2 (117750516): serine/threonine-protein kinase LATS2 isoform X1 [K08791; EC 2.7.11.1]
117735140: casein kinase I [K08960; EC 2.7.11.1]
csnk1e (117748992): casein kinase I isoform X1 [K08960; EC 2.7.11.1]
117728079: teashirt homolog 1-like [K09236]
tshz3b (117728788): teashirt homolog 3b [K09236]
tshz3a (117732686): teashirt homolog 3 isoform X1 [K09236]
117733098: teashirt homolog 2 isoform X1 [K09236]
117738987: LOW QUALITY PROTEIN: teashirt homolog 1-like [K09236]
tead1b (117728660): transcriptional enhancer factor TEF-1 isoform X1 [K09448]
tead3b (117731283): TEA domain family member 3 b [K09448]
117731969: transcriptional enhancer factor TEF-3-like [K09448]
tead1a (117732363): transcriptional enhancer factor TEF-1a [K09448]
tead3a (117733449): transcriptional enhancer factor TEF-5 isoform X1 [K09448]
rassf2b (117736142): Ras association domain-containing protein 2/4 [K09851]
rassf4a (117744388): Ras association domain-containing protein 2/4 [K09851]
tp63 (117729694): tumor protein 63 isoform X1 [K10149]
117729574: disks large homolog 1-like isoform X1 [K12076]
dlg1b (117746426): discs large homolog 1-like protein isoform X1 [K12076]
scrib (117749298): protein scribble homolog isoform X1 [K16175]
117728179: 14-3-3 protein zeta-like [K16197]
117730433: 14-3-3 protein beta/alpha-1 [K16197]
117733991: 14-3-3 protein beta/alpha-1-like [K16197]
117738886: 14-3-3 protein beta/alpha-B-like [K16197]
117751254: 14-3-3 protein beta/alpha-1-like [K16197]
117737241: protocadherin Fat 4 [K16669]
lix1l (117739558): LIX1-like protein [K16673]
fjx1 (117732354): four-jointed box protein 1 [K16674]
117727696: palmitoyltransferase ZDHHC14/18 [K16675; EC 2.3.1.225]
zdhhc18b (117739414): palmitoyltransferase ZDHHC14/18 [K16675; EC 2.3.1.225]
zdhhc18a (117745279): palmitoyltransferase ZDHHC14/18 [K16675; EC 2.3.1.225]
zdhhc14 (117751349): palmitoyltransferase ZDHHC14/18 [K16675; EC 2.3.1.225]
lpp (117729200): lipoma-prefererred partner [K16676]
limd1b (117739147): lipoma-prefererred partner [K16676]
wtip (117728609): Wilms tumor protein 1-interacting protein homolog [K16682]
limd1a (117745120): Wilms tumor protein 1-interacting protein [K16682]
ajuba (117748008): LIM domain-containing protein ajuba isoform X1 [K16682]
nf2a (117736777): neurofibromin 2a (merlin) [K16684]
nf2b (117742545): neurofibromin 2b (merlin) isoform X1 [K16684]
wwc1 (117742463): protein KIBRA [K16685]
sav1 (117725286): scaffold protein salvador [K16686]
yap1 (117741918): transcriptional coactivator YAP1 [K16687]
117743004: transcriptional coactivator YAP1 [K16687]
dlg5a (117744152): discs large protein 5 [K24050]
117749060: discs large protein 5 [K24050]

Name of this pathway: Hippo signaling pathway - fly - Cyclopterus lumpus (lumpfish)
KEGG pathway clum04391
Class: Environmental Information Processing > Signal transduction
